AT5G07310 targets
Arabidopsis thaliana, PlantRegMap

Family: ERF
Product: Integrase-type DNA-binding superfamily protein
Method: promoter motif matches that lie in conserved elements or pass the FunTFBS conservation filter

Targets with a functional binding site (FunTFBS) (479):
GulLO3, AT5G05210, MED22B, GLCAK, MEE49, ABCG31, AT5G63000, AT5G50230, PAP15, AT5G25080, emb2411, 2-Cys Prx B, AT3G10680, AT4G06490, AT5G44450, NAC077, AT5G53070, TAF12, AT4G36580, MBAC1, AT5G64670, AT3G19630, AT1G77480, AT5G67220, XXT4,
NRPD2B, AT3G58600, AT2G32090, AT1G65020, DRH1, PIMT2, FIP2, AT3G62810, AT5G60963, AT1G75210, NAGK, PDIL5-1, AT1G59359, MEF29, AT2G42650, MYB77, PEX11E, AT3G57210, AT4G22630, AT3G49400, EIF3E, AT3G59926, AT3G44400, AT3G24860, AT3G63095,
AT3G02760, AT2G21195, AT2G01710, AT5G14850, AT5G24170, AT1G73470, AT5G58450, AT1G55880, DAA1, AT1G01150, AT2G21720, AT4G38932, AT2G46910, AT1G76000, PHR1, RAPTOR1, AT4G19610, PnsL2, RPS28, ATS1, AT2G30560, AT2G26620, AT1G21528, AT1G35830, AT5G11230,
AT2G45260, AT4G32785, AT2G11015, ATMG00140, AT5G20840, AGK2, AT5G65170, AT3G11450, AT1G02890, AN, AT3G04840, CKA3, ATPUP13, AT1G77040, AT3G01790, MS5, FBL17, AT5G40500, INO80, AT5G06120, AT1G07930, UBP17, AT2G35050, AT1G19485, SDHAF2,
AT1G36732, SULA, ATL43, AT3G50130, AT4G17360, EMB3101, TEX1, PAA1, AT4G39925, LBD11, AT1G30890, LEC1, AT3G58140, AT3G49410, AT5G06280, AT5G08110, CER9, SK21, UPL1, AT3G01316, ASG3, AT4G33467, AT2G46160, AT5G50360, NAGS2,
AT3G24518, AT3G45050, AT2G17170, NOXY38, RRP41L, AT4G14145, AT5G65445, AT1G36150, AT5G35660, AT1G12050, AT3G16740, CalS7, AT2G29770, MORF1, PRS3, RPL3P, AT1G28080, AT3G50180, AT4G27510, PERK7, AT1G16000, LARP6c, AT5G22794, LCL1, AT4G17920,
AT3G45040, AT2G44660, AT4G34090, AT5G56140, AT4G21065, AT2G35040, AT4G21300, ORP1A, AT3G53580, AT1G14190, AT1G53760, LEJ1, AT4G01865, ELF7, AP1, AT4G24840, AT3G28720, AT3G21351, AT2G18770, AT4G28310, AT4G21926, SOS5, PLP8, SHI, AT1G77170,
AT4G14840, AT1G73940, SWI3C, CAL, YCF37, AT5G49110, AT4G13500, WTF1, AT2G23070, ATE1, AT5G53920, AT1G16445, AT1G68140, AT1G23100, CI51, AT4G00893, AT2G41760, AT1G23700, AT1G04945, APY2, AT3G11460, AT5G62580, CYCP4;1, AT1G71490, AT4G17370,
AT1G16025, AT5G52840, UGD2, AT3G09970, AT1G59885, AT2G37240, Tic20-I, AT1G23410, AT5G09540, AT3G43623, VFB2, AT1G08845, AT3G46750, AT1G33850, AT5G61170, AT5G05200, ISI1, AT1G15825, AT2G32970, AT4G09830, AT5G63010, AT4G26490, AMT1;1, ARO1, AT2G20920,
AT4G28020, AT1G36730, AT1G58150, AT3G02010, AT1G08220, AT4G34310, AT4G28550, AT3G01820, ABO5, AT1G79780, CIPK18, AT5G06560, AT4G18465, MLO9, AT1G21000, AT5G01175, AT3G62200, AT3G58660, AT3G19274, AT3G49100, AtSPO22, AT2G02970, FZF, APK2B, FHIT,
AT1G08210, DTA4, AT2G04540, AT5G18180, AT4G29410, AT3G07480, UBP7, CCR3, AT4G03935, UKL3, AT1G55890, PRORP2, EMB3143, AT4G11390, AT4G18460, MYBR1, emb2734, EMB3129, AT2G23118, AT1G60080, AT5G46030, AT3G57570, AT3G52860, AT3G01313, AT2G13440,
PEP, AT3G01520, SEC8, AT1G21610, WIN1, AT3G03230, AT4G33960, AT5G58030, AT5G38212, RECQL2, AT5G59060, AT1G03150, EXO84B, AT3G19940, AT5G45790, AT3G29305, AT2G07715, AT5G09700, AT3G42310, AT4G19970, PRA1.E, AT1G06840, AT1G57720, AT4G20030, AT1G68920,
AT1G14230, OTP85, AT1G25300, OTP43, GCL2, AT1G20290, ACP3, VFB1, AT4G30097, UDG4, PAB2, RH20, AT3G62120, AT3G01800, AT5G64680, PRP39-2, AT1G58983, AT3G08750, AT4G19150, AT2G38365, AT4G00895, BTF3, AT5G37930, AT5G09830, AT3G54000,
AT1G72090, AT4G30845, AT1G01930, CYP705A33, AT2G42220, AT1G16430, nad4L, AT4G31150, AT3G12835, FLD, FEZ, CCS, AT1G79260, AT5G19025, AT4G30990, PNM1, AT3G05570, AT5G55600, AT2G39518, AT4G15830, AT5G10910, AT2G31920, AT5G28400, AT5G42120, AT2G40820,
AT3G56570, AT4G11385, ATP-PRT2, HEN2, AT4G10815, DL3, AT2G20720, HVA22H, AT5G13830, FC1, AT3G02390, AT4G01040, AT2G30160, AT3G59980, PI-4KBETA1, AT4G25550, AT2G25200, PERK14, MTM1, AT1G34020, AT5G01780, AT1G58684, AT5G19900, AT1G05136, AT1G73710,
MLO13, CNGC16, NAP7, TBL42, TOC75-III, AT3G22180, FRS5, LSMT-L, UCP3, NAC019, AT1G65550, NAC015, AT3G52130, AT2G38660, ELO3, AT5G58410, NF-YC4, AT5G25420, AT3G09410, AT5G37310, AT2G39530, AT3G19970, AGO5, AT1G75200, AT5G61412,
AT3G45880, AT5G67170, AT1G51650, AT4G01570, AT3G04350, AT5G59070, AT2G21290, STY1, CNGC18, BRM, AT5G47435, AT1G75340, AT1G01940, AT4G25680, AT2G31018, AT1G56190, AT3G61550, CLUB, AT1G18680, AT1G12810, RBP47A, PDE331, STK, AT3G49930, AT1G14345,
AT3G59068, AT2G15110, AT1G79075, AT5G01940, OFP16, AT5G10900, DGD1, RAD54, ATRER1C1, AT2G33400, AT1G67792, HCEF1, AT4G28440, AT5G46390, DRB4, RBL5, AT4G17760, AT5G52070, EMB2786, AT1G62970, AT5G65610, AT2G32415, AT3G53611, AT4G13720, AT1G01250,
CCD7, SUC2, DIT2.1, AT5G07760, AT3G26580, AT5G16220, AT4G11870, ARD1, EMB269, AT1G69070, SK20, AT3G50190, AT4G29415, AT4G40050, AT2G17705, AT1G56180, AT1G12020, AT1G23720, AT2G18090, AT4G26480, AT5G47180, AT1G25240, AT3G42130, EMB2421, AT3G61080,
PI-4KBETA2, EIF4B1, PUB22, NUDX1

Targets with a motif in a conserved element (1109):
AT1G09730, AT3G14120, OCP3, AT3G16710, CXIP1, RLK, AT3G51980, AT-HF, AT1G62680, ORC3, AT5G55505, AT4G26120, AT2G21350, AT1G13040, AT3G13600, AT1G14060, CYCP2;1, AT5G28320, AT2G38830, ATMG00950, AT4G30680, AT1G22860, AT2G14520, EMB93, AT2G37580,
PLS, AT2G37035, AT2G42670, MIR156h, AT5G65400, RBP45A, cPT9, EMB2261, AT3G58020, AT1G62590, AT1G04778, AT1G28815, TOM2B, AT4G31810, AT2G37320, AT5G40530, AT1G12790, LPA1, ATMAK3, AT2G01220, AT4G29870, AT2G01020, AT1G08280, MYB92, AT3G48490,
AT1G05730, AT1G05720, AT1G12800, AT5G05450, AT1G61450, AT2G25800, AT5G66840, MAML-4, AT4G02465, AT3G52630, AT4G15520, MYB42, FtsHi1, AT2G31410, AT3G23660, AT1G65230, AT4G23930, AT5G47030, AT2G28480, UMAMIT42, AT4G39745, AT3G25910, AT1G50510, ATCG00940, AT3G14431,
VIIIB, CPK18, NHL25, AT3G49370, AT2G44198, SINAT2, CWINV5, AT1G47900, AT2G33420, AT4G11300, AT1G14686, STP9, PFK6, BGLU46, AT2G01070, AT1G33350, AT4G17010, AT3G07760, CRR3, AT2G21360, AT4G36050, MYB5, TLP11, XXT5, PSAO,
AT5G07140, HKL3, AT4G18940, AT3G18950, AGC2-1, AT2G47690, AT3G62360, SETH3, AT2G18410, AT1G32530, AT5G10700, AT3G55920, AT2G43930, AT3G17626, AT2G42020, AGP16, AT2G37362, AT1G78250, RMI1, AT4G17390, PSAH-1, PAB6, AT2G47020, NAP57, AT5G16860,
AT1G26660, AT3G04160, RHB1A, AT1G49140, AT2G17630, CP12-3, WRKY25, EXO70H4, AT5G63070, AT1G19980, AT3G03150, AT1G27750, AT2G41640, CEV1, AT1G75335, ENA, AT5G16420, AT1G24350, CKB2, AT5G50460, AT1G74470, AT1G43245, AT2G45685, CFM2, AT1G13030,
AT4G28180, PBC2, ASN3, EMB2788, AT5G28660, Tic22-III, AT5G10130, PR4, SCL21, AT1G61850, ESP1, AT5G61350, AT5G22320, ET2, HRD, AT2G33847, AT5G59400, AT3G03100, AT1G05280, MORF6, ATSUV3, AT5G42110, PDE320, ITPK4, AT2G21780,
FLA10, APC7, AT5G17270, 3BETAHSD/D1, AT5G27330, AT5G14680, AT4G15770, SDR5, AT5G32017, AT4G15030, AT3G29765, BMY2, SUVH3, AT3G04590, AT4G14190, AT1G50410, AT2G22180, AT5G62060, AT5G02870, AT2G45023, PDCB5, VPS20.1, AT3G21371, AT5G25070, AT3G45820,
SUS2, AT1G06210, AT4G37380, ATMG00940, AT5G07950, SUT2, MIR848, AT5G49840, AT5G14530, AT1G36280, AT2G44730, AT5G15870, DIC3, MGT5, AT3G11830, AT3G53640, AT1G44770, TOC132, TAF15b, AT5G02220, AT1G01725, AT5G26100, AT1G12244, AT3G25430, AT1G27570,
ACT8, AT5G10660, CR4, AT2G33705, OXA1, VAMP714, AT1G52220, UGP2, AT3G62422, TWD1, AT4G08460, SVR1, AT4G14805, AT5G06580, RECA1, AKR2, AT1G18940, AT3G44190, AT1G50400, AT1G71850, AT3G16780, AT2G21690, AT3G09730, AT1G80750, STV1,
AT3G07530, CPK16, STY2, CRF1, AT5G02450, AT5G47690, MSI1, AT1G31460, UNE2, AT5G11900, AT3G12260, AT1G21651, AT5G38840, AT1G36020, NFXL2, HB20, AT1G69480, AT5G39535, AT5G60590, AT2G48100, EMB1687, TBL5, AT4G00342, AT2G42230, AT5G13760,
AT3G10470, IRE1A, NLA, AT3G15260, NRT2.5, AT1G61880, BZIP60, AT5G63020, AT2G32235, AT3G11470, AT1G21280, AT3G55410, GIP1, AT1G20065, ABCI20, AT5G61880, AT1G21281, POP4, AT5G11850, AT4G31530, CMT2, ALG3, MLH1, RLP55, AT1G48560,
AT1G08410, PIP2A, NDP1, AT2G29820, NEF1, AT5G18525, AT4G25410, AT1G74630, ABCB3, AT3G14430, AT1G10310, AT4G37520, AT3G47610, AT3G61810, PFK2, AGL30, AT3G62370, AT3G01060, AT1G02960, AT1G71350, AT3G29310, AT3G52350, CDPK6, AT1G21350, SECA2,
AT5G58000, AT2G35490, AT1G06720, AT1G78990, AT3G63480, AT5G02830, EDA9, HB51, AT3G45830, NRPC1, DHAR3, AT5G15510, AT4G17410, DEAR2, 4CL1, AT3G41979, PS1, SNL6, AT5G32450, AT1G53530, AT4G24070, AT2G19730, AT1G72175, AT3G44010, mtACP2,
PTP1, AT1G25275, AT1G72500, AT1G49170, psaC, AT3G42660, BSK11, AT1G12030, AT3G01705, FASS, NF-YA6, AT1G15470, FHY1, AT1G63980, AT5G58480, AT4G08455, AT3G02060, MYB119, AT1G18440, AT5G51900, ABO6, PAP16, AT5G59840, AT2G29430, AT2G43800,
GEM, AT4G15010, AT1G29952, LFR, AMT1;5, NF-YC11, STIPL1, cPT4, ISPF, AT1G79290, AT5G42770, RTL1, AT5G05550, AT5G58160, AT2G18780, UMAMIT23, AT1G02160, AT5G19300, AT3G09680, APG10, AT2G27480, CPK15, AT1G68568, AT5G58490, GEK1,
AT2G43370, OVA1, AT3G56770, MGT7, AT2G22530, AT5G67610, ETR1, AT4G36520, AUG6, AAH, AT5G65440, CESA2, AT5G41650, AT1G48640, AT4G31430, AT2G17850, AT1G50390, RAE1, AT5G26890, AT3G61111, CPB, AT5G60610, AT1G73750, AGO3, AT5G44230,
AT3G09720, PEX1, HDA14, AT5G62840, AT2G36240, AGP18, AT3G01360, AT2G42270, AT3G17620, AT4G16380, AT3G04490, AT3G53650, AT1G56140, AT5G61620, AT4G17085, AT5G67630, AT1G22410, AT5G53850, AT1G02370, NRAMP1, AT1G17350, AT3G13277, DAR2, AT2G44970, AT5G35570,
AT1G74240, RPSAb, AT5G41640, AT5G25570, AT1G14810, AT5G42960, bHLH11, CPSF73-I, AT1G07310, emb2737, EXO70B2, ATMG00640, AT4G26675, AT1G20691, APX6, AT4G39150, MIR864, ATE2, AT5G67290, AT3G19460, AT1G15125, PME44, AT3G09580, AT1G15830, RUS1,
AT1G73885, AT1G55000, NET1D, AT2G37585, AT5G07960, MEE69, CSR1, mtLPD2, EMB1923, ATOEP16-2, AT1G01730, AT3G22100, AT2G31140, CLE40, FBS2, PSB27, PP7, AT5G27390, AT2G27505, ILP1, FLU, FAP1, SHS1, HSBP, AT1G28160,
AT1G29951, AT1G07170, ZPR1, AT5G16340, AT5G06360, AT3G11100, CML37, ALMT9, AT5G05965, AT4G02820, AT2G28920, AT2G39260, RIN1, MYC3, AT5G61865, AT4G15020, AT2G14255, CRD1, AT3G62620, AT5G10710, PMD2, AT1G12510, ABCB12, SIEL, AT4G19829,
AT3G26630, AT5G03420, AT1G33360, MEF9, AT4G22290, PPK1, LHB1B1, AT1G20060, AT5G02815, ATRPAC42, AT1G11640, AT1G74929, ERF38, AT1G02740, CIB22, AT3G05350, UMAMIT43-psi, AT5G24970, AT5G42950, WOX11, AT1G52930, AT5G59945, AT2G35859, FSD3, AT3G08930,
GSL8, PPR336, UBA 2, AT1G77405, AT5G12420, AT1G20480, FBA2, AT3G29330, AT5G63550, AT3G63400, ATPXG2, ANTR2, AT5G14080, AT5G51140, AT3G17740, AT2G45320, ADR1, AT2G06960, AT4G26230, AT3G60910, SAR3, EMB2757, COPT2, AT3G01920, AT5G64572,
RPL24, FBH4, AT1G17090, LTPG1, SEC15B, AT3G61100, AT3G61800, LHCB4.2, UCH1, AT4G29120, LACS9, AT3G09630, AT1G63400, AT2G34970, AT1G18560, BZIP53, AT3G50370, AT2G13422, AT1G62333, FLA20, AT1G22730, AT2G31610, AT5G03870, AT1G63850, AT1G21327,
AT1G44960, AT1G33250, IMS1, EMB1303, CGL1, AT5G08415, GAUT3, LACS6, MMH-1, FIO1, AT2G17020, AT5G65207, DIS1, XIF, LPLAT2, AT5G65480, HSF1, RS31a, AT3G06962, AT3G30380, AT4G34840, AT2G47530, AT1G27640, AT3G12970, AT5G57950,
AT4G38552, AT1G23220, ALA2, AT2G17975, EULS3, IAA10, AT3G08910, AT1G18280, GPCR, IMD2, AT5G41690, AT4G21720, NF-YB11, AT3G27600, SCI1, PUB39, AT3G58450, AT5G61550, rps15ab, AT5G55580, ANT1, AT5G48530, AT5G14860, AT5G14600, AT2G47870,
XPO1B, AO1, HB26, APS4, LWD2, AT3G61010, AT1G44780, AT5G19960, HMGB2, EXO70H6, AT2G43235, AT4G27590, AT4G23885, MRH2, AT5G47090, AT1G02750, SIP2, AT4G26225, AT5G11840, AT5G19950, HDG10, AT4G14358, OSM34, AT2G43300, AT4G34270,
AT1G15900, ROS3, AT1G06960, HUB2, AT1G14990, AT4G06599, AT2G19410, ASA1, GUN4, SDN3, AT3G22530, AT3G26360, VRN5, AT2G44255, HIT3, AT1G11900, MSH4, AT1G49650, AT1G76590, AT3G44850, AT1G07160, AT2G48080, AT1G74270, AT4G15810, MS3,
AT1G29250, TIM17-1, AT4G16710, AT5G51770, AT1G67190, AT5G27410, MRL1, ERCC1, AT2G25740, ELF4, SDG20, SOX, AT4G39986, AT3G60770, AT3G13740, AT1G61415, AT1G16650, AT1G73820, AT5G55680, AT4G23050, AT5G15500, AT1G33612, AMT1;4, AT1G11510, LCV3,
AT5G05520, AT5G55380, AT3G04732, AT3G22980, HSFA7A, OLEO1, VHP2;2, AT1G09195, AT3G27240, AT2G38330, EXL6, AT4G12060, AT2G25830, PA200, IDH1, AT5G14030, AT4G36600, AT5G46190, EC1.5, AT5G01075, AT4G33760, AT3G56020, VHA-E2, PRL1, Pol{lambda},
AT5G67010, AT2G44200, AT1G74370, AT3G58640, AT3G55160, AT1G74060, AT1G48950, AT-IE, BIOF, AT2G39805, CHR18, TRM10, AT5G02280, NTRC, AT3G62950, AT4G24025, AT4G14920, RIBA3, AT4G15820, AT2G18400, DBP1, AT1G49150, RLP51, AT5G65540, AT4G31520,
AT5G08500, AT5G56460, SECE1, SLO1, AT2G07746, AT5G08540, BAM7, NHL22, AT2G23390, PPT1, AT1G11220, AT2G01060, AT3G02080, AT3G52460, AT3G26700, AT2G02400, AT3G14920, AT3G19360, AT1G48430, AT5G45700, AT1G02816, AT1G80550, FLS1, SIGC, AT1G10720,
AT2G33855, RPL4, AT4G36550, AT4G04790, AT5G07135, FEI1, AT3G06320, AT1G04590, AT1G31410, AT5G62650, AT4G24030, AT4G06534, AT5G27970, TPP2, AT5G18540, AT1G03570, AT4G20790, ENODL8, AT3G47000, RPA70C, NDL1, AT3G29763, AT5G11280, AXS1, AT1G70590,
SEN1, SK2, OTC, AT2G47680, AACT1, ERO2, AT2G39000, UNE11, AT5G45660, CAT5, PDE338, RARE1, ATS1, AT1G13610, PAO1, AT3G05300, PUB17, AT3G18410, AT5G51110, AT4G35510, ATRAD17, ATG10, PERK6, MOS7, AT3G48460,
IRX9-L, SAC3B, AT5G63520, AT1G61770, AT2G21700, MKK10, VPS15, AT1G13820, NDB2, ALPHA-VPE, QQT1, AT4G03460, AT1G06470, AT5G28040, AT1G01910, AT1G52510, AT1G71780, RALF23, GCP4, PPa3, MAPKKK5, AT3G15200, AT1G61020, AT4G01290, AT1G69300,
PFD3, AT5G66860, ATMG00060, AT4G08580, AT3G23370, BAG6, AT1G17330, ALDH5F1, AT2G46150, PEX13, AT2G24360, PFL, PAR2, AT4G02620, AT2G28790, AT3G52960, POR C, AT5G06043, AT5G04885, AT5G49500, AT1G48550, ATSLY1, AT5G18200, NADK3, AT5G25240,
AT5G03560, AT5G27400, AT1G05840, AT5G18140, AT4G32510, AT2G39910, AT5G04910, AT2G42240, PUB23, AT5G43590, TERT, SRF6, AMK2, TIC21, SAR1, AT4G38050, AT4G07950, NRPB2, AT2G20970, AT1G48315, IPT1, LpxD2, AT1G79770, EC1.4, AT1G07615,
GATA1, AT3G12685, AT1G65950, SIK1, AT1G62790, AT2G16030, AT1G18430, AT1G15530, GSTU7, AT5G05510, AT5G17370, AT2G48060, AT1G63390, AT1G70150, AT3G13780, AT1G03810, AT4G27380, AT1G08710, AT4G23520, AT4G27870, AT3G01940, AT1G06200, AT3G56160, AT4G28010, SKIP2,
AT4G35730, AT2G23321, AT3G07215, AT5G06410, SEF, AT5G14590, HSP60-2, AT5G14050, RABC2A, AT2G45860, HOS1, PHR1, AT3G13500, HBP1, AT5G67411, AT2G46230, CFIM-25, AT4G26055, PSAH2, AT1G29030, AT3G63270, AT2G45530, VIP3, MSL6, AT2G27660,
AT5G59740, AT5G29560, AT4G39838, PGSIP6, AT3G47020, ENODL7, AT3G25716, AT5G63480, EMB2762, AT5G58980, AT4G26555, emb1473, AT1G08390, AT3G01620, scpl50, ENO1, BET10, HAM2, AT5G24070, AT1G71900, IAA19, LTO1, PP2-A15, AT2G20921, AT1G61030,
AT1G30475, Fes1C, AT2G36430, AT1G08400, EBS5, AT5G51150, AT5G35100, AT5G11880, AT4G25386, AT3G11960, AT5G36280, AT5G55220, AT2G43140, AT3G58110, FBS4, RBR1, XYLT, NF-YC1, RS27A, AT1G31870, emb1967, HIT1, COP13, RPL9, MSH3,
DEG1, SOB3, AT5G24980, AT5G04480, QUA1, AT1G47380, AT3G49560, PHB4, AT2G25130, AT5G35732, AT5G62065, PSRP4, ATL8, BBM, AT1G21770, AT1G04230, AT5G04440, CBL3, AtPOT1b, emb2731, PREP2, AT1G49800, AT1G12130, AT1G33415, AT5G05670,
AT1G03940, P4H2, AT2G36854, AT3G01160, AT2G17030, AT1G70600, AT3G12290, AT3G54250, AT2G37310, AT5G66260, MEE48, PPX1, AT5G43640, AT2G07669, AT5G12880, AT1G45000, AT5G53742, AT1G10320, AT2G22400, AT4G31510, LCV1, AT3G51570, AT4G26730, IYO, AT5G63390,
AT1G10652, AT1G64583, AT4G39345, FMO GS-OX5, AT1G01920, AT2G20060, AT5G55110, AT1G30910, IDD5, AT4G13710, MRPL11, HPL1, AT3G47010, UMAMIT24, AT1G62421, HVA22K, AT2G21860, AT5G40520, AT2G41225, AT3G56120, AT2G15590, AT3G01170, AT3G13223, AT1G51550, AT2G44798,
IQD27, BIO2, AT2G31600, AT5G65220, AT1G10330, ATCG01190, AT2G01021, AT3G28695, AT1G64107
